Phenylalanine metabolism - Corynebacterium propinquum
KEGG pathway cprp00360
Organism: Corynebacterium propinquum (Prokaryotes > Bacteria > Actinomycetota > Corynebacterium)
The steps and any description are KEGG's general ones. This genome's genes are matched to them by orthology.
Class: Metabolism > Amino acid metabolism

## Phenylacetate degradation, phenylaxetate => acetyl-CoA/succinyl-CoA (module M00878, partly present)
1) Phenylacetic acid => Phenylacetyl-CoA. ATP + Phenylacetic acid + CoA <=> AMP + Diphosphate + Phenylacetyl-CoA (R02539, EC 6.2.1.30). Catalysed by phenylacetate-CoA ligase: I6I69_06150.
2) Phenylacetyl-CoA => 2-(1,2-Epoxy-1,2-dihydrophenyl)acetyl-CoA. Phenylacetyl-CoA + Oxygen + NADPH + H+ <=> 2-(1,2-Epoxy-1,2-dihydrophenyl)acetyl-CoA + H2O + NADP+ (R09838, EC 1.14.13.149). Catalysed by ring-1,2-phenylacetyl-CoA epoxidase subunit PaaA: paaA (I6I69_06165); ring-1,2-phenylacetyl-CoA epoxidase subunit PaaB: paaB (I6I69_06170); ring-1,2-phenylacetyl-CoA epoxidase subunit PaaC: paaC (I6I69_06175); ring-1,2-phenylacetyl-CoA epoxidase subunit PaaD: paaJ (I6I69_06180); ring-1,2-phenylacetyl-CoA epoxidase subunit PaaE: paaK (I6I69_06185).
3) 2-(1,2-Epoxy-1,2-dihydrophenyl)acetyl-CoA => 2-Oxepin-2(3H)-ylideneacetyl-CoA. Reaction R09837. No gene is listed for this step.
4) 2-Oxepin-2(3H)-ylideneacetyl-CoA => 3-Oxo-5,6-dehydrosuberyl-CoA semialdehyde. 2-Oxepin-2(3H)-ylideneacetyl-CoA + H2O <=> 3-Oxo-5,6-dehydrosuberyl-CoA semialdehyde (R09836, EC 3.3.2.12). Catalysed by oxepin-CoA hydrolase / 3-oxo-5,6-dehydrosuberyl-CoA semialdehyde dehydrogenase: paaZ (I6I69_06215).
5) 3-Oxo-5,6-dehydrosuberyl-CoA semialdehyde => 3-Oxo-5,6-dehydrosuberyl-CoA. 3-Oxo-5,6-dehydrosuberyl-CoA semialdehyde + NADP+ + H2O <=> 3-Oxo-5,6-dehydrosuberyl-CoA + NADPH + H+ (R09820, EC 1.2.1.91). Catalysed by oxepin-CoA hydrolase / 3-oxo-5,6-dehydrosuberyl-CoA semialdehyde dehydrogenase: paaZ.
6) 3-Oxo-5,6-dehydrosuberyl-CoA => 5-Carboxy-2-pentenoyl-CoA. Reaction R09839. No gene is listed for this step.
7) 5-Carboxy-2-pentenoyl-CoA => (3S)-3-Hydroxyadipyl-CoA. 5-Carboxy-2-pentenoyl-CoA + H2O <=> (3S)-3-Hydroxyadipyl-CoA (R06942, EC 4.2.1.17). Catalysed by enoyl-CoA hydratase: I6I69_02300.
8) (3S)-3-Hydroxyadipyl-CoA => 3-Oxoadipyl-CoA. (3S)-3-Hydroxyadipyl-CoA + NAD+ <=> 3-Oxoadipyl-CoA + NADH + H+ (R06941, EC 1.1.1.157). Catalysed by 3-hydroxybutyryl-CoA dehydrogenase: I6I69_06205.
9) 3-Oxoadipyl-CoA => Succinyl-CoA. Reaction R00829. No gene is listed for this step.

## Further reactions
* Phenylacetyl-CoA => Phenylacetic acid. Phenylacetyl-CoA + H2O <=> Phenylacetic acid + CoA (R09840, EC 3.1.2.-). Catalysed by acyl-CoA thioesterase: paaI (I6I69_06160).
* Phenylpyruvate <=> L-Phenylalanine. L-Phenylalanine + 2-Oxoglutarate <=> Phenylpyruvate + L-Glutamate (R00694, EC 2.6.1.9). Catalysed by histidinol-phosphate aminotransferase: I6I69_01365, hisC (I6I69_03070), hisC (I6I69_06435).
* D-Phenylalanine => Phenylpyruvate. D-Phenylalanine + H2O + Quinone <=> Phenylpyruvate + Ammonia + Hydroquinone (R01374, EC 1.4.5.1). Catalysed by D-amino-acid dehydrogenase: I6I69_00720, I6I69_08035.
